# beta-Lactam resistance - Paraperibacillus marinus
KEGG pathway pmaf01501
Organism: Paraperibacillus marinus (Prokaryotes > Bacteria > Bacilli > Paraperibacillus)
The steps and any description are KEGG's general ones. This genome's genes are matched to them by orthology.
Only part of this genome's gene assignments is listed here.
Class: Human Diseases > Drug resistance: antimicrobial

## Interactions and regulation (reference wiring, genes placed by orthology)
* Key: -> activation, -| inhibition, => induced expression, =| repressed expression, --- binding, -+- dissociation, ..> indirect effect, -/- lost interaction, ... state change.
* beta-Lactam antibiotics -| V1498_20215 [mrcA]; V1498_16945 [pbp2A]
* beta-Lactam antibiotics -> opp3b/opp3C/V1498_16365 [oppD] (indirect effect)

## Genes
* V1498_20215: transglycosylase domain-containing protein [K05366; EC 2.4.99.28, 3.4.16.4]
* V1498_16945: PBP1A family penicillin-binding protein [K12555; EC 2.4.99.28, 3.4.16.4]
* opp3b (V1498_09565): oligopeptide transport system permease protein [K15581]
* opp3C (V1498_16370): oligopeptide transport system permease protein [K15582]
* V1498_16365: ABC transporter ATP-binding protein [K15583]
